Gluconeogenesis in Actinacidiphila rubida

Class: Carbohydrate biosynthesis. Proteins placed by automatic annotation (unreviewed entries).

Member: phosphoenolpyruvate carboxykinase (GTP) (EC 4.1.1.32). Genes: pckG (SAMN05216267_1006259, A0A1H8HJ08)
  oxaloacetate + GTP = phosphoenolpyruvate + GDP + CO2 [RHEA:10388]
Member: fructose-bisphosphatase (EC 3.1.3.11). Genes: SAMN05216267_1006222 (A0A1H8HGF9)
  beta-D-fructose 1,6-bisphosphate + H2O = beta-D-fructose 6-phosphate + phosphate [RHEA:11064]
Member: glucose-6-phosphate isomerase (EC 5.3.1.9). Genes: pgi (SAMN05216267_100829, A0A1H8ID50)
  alpha-D-glucose 6-phosphate = beta-D-fructose 6-phosphate [RHEA:11816]
Member: triose-phosphate isomerase (EC 5.3.1.1). Genes: tpiA (SAMN05216267_100835, A0A1H8IF07)
  D-glyceraldehyde 3-phosphate = dihydroxyacetone phosphate [RHEA:18585]
